RNA biosynthesis > transcriptional regulation > transcription factor (TIFY)
Citrus clementina, MapMan bin assignment (PLAZA 5.0)

Identifier: 15.5.43
Parent bin: RNA biosynthesis > transcriptional regulation

Genes assigned to this bin (8):
LOC18036546, LOC18050644, LOC18052670, LOC18055370, LOC18055298, LOC18036545, LOC18043542, LOC18055601
